Target: Mkks
Organism: Mus musculus (translated from human by orthology)
Evidence: text mining, prediction, high-throughput screens or automatic expansion of pathway diagrams; not curated as such by hand
Identifier: Q9JI70
Protein name: Molecular chaperone MKKS

Text-mined or predicted regulation:
1. Transcription factors without a cited paper, each regulates transcription of Mkks: Cebpa, E2f4, Esr1, Fos, Foxp1, Gata2, Gata3, Hnf4a, Runx1, Stat1 [PAZAR, DoRothEA confidence D]; Ctcf [ARACNe-GTEx, PAZAR, DoRothEA confidence D]; Nr3c1, Yy1 [ENCODE-proximal]; Six5, Tgif2, Zhx2 [ReMap, DoRothEA confidence D]